A KEGG organism pathway
Organism: Leucoraja erinaceus (little skate) (Eukaryotes > Animals > other Vertebrates > Cartilaginous fishes)
Genes are placed on KEGG's reference pathway by orthology. The organism may not use every step.

Genes
- pop1 (129696440): ribonucleases P\/MRP protein subunit POP1 isoform X1 [K01164; EC 3.1.26.5]
- csnk2a2b (129705195): casein kinase II subunit alpha' isoform X1 [K03097; EC 2.7.11.1]
- 129707311: casein kinase II subunit alpha isoform X1 [K03097; EC 2.7.11.1]
- csnk2b (129693905): casein kinase II subunit beta [K03115]
- eif6 (129707174): eukaryotic translation initiation factor 6 [K03264]
- pop5 (129709131): ribonuclease P\/MRP protein subunit POP5 isoform X1 [K03537; EC 3.1.26.5]
- pop4 (129704995): ribonuclease P protein subunit p29 isoform X1 [K03538; EC 3.1.26.5]
- rpp30 (129703889): ribonuclease P protein subunit p30 isoform X1 [K03539; EC 3.1.26.5]
- drosha (129711000): ribonuclease 3 [K03685; EC 3.1.26.3]
- gtpbp4 (129714923): nucleolar GTP-binding protein [K06943]
- riok1 (129696689): LOW QUALITY PROTEIN: serine/threonine-protein kinase RIO1 [K07178; EC 2.7.11.1]
- riok2 (129695870): serine/threonine-protein kinase RIO2 [K07179; EC 2.7.11.1]
- nmd3 (129703685): 60S ribosomal export protein NMD3 [K07562]
- ran (129709271): GTP-binding nuclear protein Ran [K07936]
- rcl1 (129695350): RNA 3'-terminal phosphate cyclase-like protein [K11108]
- gar1 (129703118): H/ACA ribonucleoprotein complex subunit 1 [K11128]
- nhp2 (129707057): H/ACA ribonucleoprotein complex subunit 2 [K11129]
- dkc1 (129702191): H/ACA ribonucleoprotein complex subunit 4 [K11131; EC 5.4.99.-]
- nob1 (129705429): RNA-binding protein NOB1 [K11883]
- xrn1 (129703310): 5'-3' exoribonuclease 1 [K12618; EC 3.1.13.-]
- xrn2 (129699314): 5'-3' exoribonuclease 2 [K12619; EC 3.1.13.-]
- snu13b (129706920): U4/U6 small nuclear ribonucleoprotein SNU13 [K12845]
- rexo2 (129712387): oligoribonuclease [K13288; EC 3.1.-.-]
- nxf1b (129693542): nuclear RNA export factor 1 isoform X1 [K14284]
- nxt2 (129702377): NTF2-related export protein 1/2 [K14285]
- 129700020: exportin-1-like [K14290]
- nat10 (129705693): N-acetyltransferase 10 [K14521; EC 2.3.1.-]
- rpp38 (129709383): ribonuclease P protein subunit p38 [K14523; EC 3.1.26.5]
- 129695341: ribonuclease P protein subunit p25-like protein [K14525; EC 3.1.26.5]
- 129713620: ribonuclease P protein subunit p25-like protein [K14525; EC 3.1.26.5]
- pop7 (129695150): ribonuclease P protein subunit p20 [K14527; EC 3.1.26.5]
- ube2r2 (129695534): ubiquitin-conjugating enzyme E2 R2 isoform X1 [K14530; EC 3.1.26.5]
- 129696607: uncharacterized protein LOC129696607 [K14530; EC 3.1.26.5]
- 129697443: uncharacterized protein LOC129697443 [K14530; EC 3.1.26.5]
- 129699607: uncharacterized protein LOC129699607 [K14530; EC 3.1.26.5]
- 129700305: uncharacterized protein LOC129700305 [K14530; EC 3.1.26.5]
- rpp40 (129708172): ribonuclease P protein subunit p40 isoform X1 [K14530; EC 3.1.26.5]
- efl1 (129712526): ribosome assembly protein 1 [K14536; EC 3.6.5.-]
- gnl2 (129709595): nuclear GTP-binding protein [K14537]
- gnl3 (129704890): nuclear GTP-binding protein [K14538]
- 129715589: nuclear GTP-binding protein [K14538]
- lsg1 (129703614): large subunit GTPase 1 [K14539; EC 3.6.1.-]
- nol6 (129695525): U3 small nucleolar RNA-associated protein 22 [K14544]
- rrp7a (129713760): ribosomal RNA-processing protein 7 [K14545]
- wdr43 (129697692): U3 small nucleolar RNA-associated protein 5 [K14546]
- utp4 (129715066): U3 small nucleolar RNA-associated protein 4 [K14548]
- utp15 (129695311): U3 small nucleolar RNA-associated protein 15 [K14549]
- heatr1 (129699606): U3 small nucleolar RNA-associated protein 10 [K14550]
- wdr75 (129698624): NET1-associated nuclear protein 1 (U3 small nucleolar RNA-associated protein 17) [K14552]
- utp18 (129708473): U3 small nucleolar RNA-associated protein 18 [K14553]
- wdr36 (129695837): U3 small nucleolar RNA-associated protein 21 [K14554]
- tbl3 (129706704): U3 small nucleolar RNA-associated protein 13 [K14555]
- wdr3 (129702511): U3 small nucleolar RNA-associated protein 12 [K14556]
- utp6 (129708496): U3 small nucleolar RNA-associated protein 6 [K14557]
- pwp2h (129703092): periodic tryptophan protein 2 [K14558]
- mphosph10 (129713633): U3 small nucleolar RNA-associated protein MPP10 [K14559]
- imp3 (129701054): U3 small nucleolar ribonucleoprotein protein IMP3 [K14560]
- 129715491: U3 small nucleolar ribonucleoprotein protein IMP4 [K14561]
- fbl (129716002): rRNA 2'-O-methyltransferase fibrillarin [K14563; EC 2.1.1.-]
- nop56 (129693934): nucleolar protein 56 [K14564]
- 129698875: nucleolar protein 58 [K14565]
- fcf1 (129700000): U3 small nucleolar RNA-associated protein 24 [K14566]
- 129698979: U3 small nucleolar RNA-associated protein 14 [K14567]
- si:dkey-251i10.3 (129702144): U3 small nucleolar RNA-associated protein 14 [K14567]
- bms1 (129713075): ribosome biogenesis protein BMS1 [K14569]
- 129706985: RNA exonuclease [K14570; EC 3.1.-.-]
- rexo1 (129711128): RNA exonuclease [K14570; EC 3.1.-.-]
- nvl (129697580): ribosome biogenesis ATPase [K14571]
- 129697442: midasin [K14572]
- rbm28 (129707875): nucleolar protein 4 [K14573]
- sbds (129710794): ribosome maturation protein SDO1 [K14574]
- afg2a (129704310): ATPase family gene 2 protein homolog A [K14575]
- ak6 (129694511): adenylate kinase isoenzyme 6 [K18532; EC 2.7.4.3]

The pathway described above: Ribosome biogenesis in eukaryotes - Leucoraja erinaceus (little skate)
KEGG pathway leri03008
Class: Genetic Information Processing > Translation
